Oxidative phosphorylation in Ureibacillus antri

Class: Energy metabolism. Proteins placed by automatic annotation (unreviewed entries).

Member: cytochrome-c oxidase (EC 7.1.1.9). Genes: qoxB (EK386_14415, A0A3S0QNR5)
  4 Fe(II)-[cytochrome c] + O2 + 8 H(+)(in) = 4 Fe(III)-[cytochrome c] + 2 H2O + 4 H(+)(out) [RHEA:11436]
  2 a quinol + O2 = 2 a quinone + 2 H2O [RHEA:55376]
